Protoheme biosynthesis in Faucicola osloensis

Class: Porphyrin-containing compound metabolism. Proteins placed by automatic annotation (unreviewed entries).

Sub-pathway: protoheme from protoporphyrin-IX
Step 1 of 1: protoporphyrin ferrochelatase (EC 4.98.1.1); coproporphyrin ferrochelatase (EC 4.99.1.9). Genes: hemH (NCTC10465_00220, A0A378Q7S1)
  heme b + 2 H(+) = protoporphyrin IX + Fe(2+) [RHEA:22584]
  Fe-coproporphyrin III + 2 H(+) = coproporphyrin III + Fe(2+) [RHEA:49572]
